Chorismate biosynthesis in Paraburkholderia phytofirmans OLGA172

Class: Metabolic intermediate biosynthesis. Proteins placed by automatic annotation (unreviewed entries).

Sub-pathway: chorismate from D-erythrose 4-phosphate and phosphoenolpyruvate
Step 1 of 7: 3-deoxy-7-phosphoheptulonate synthase (EC 2.5.1.54). Genes: AYM40_02405 (A0A160FHU2), AYM40_28795 (A0A161I803)
  D-erythrose 4-phosphate + phosphoenolpyruvate + H2O = 7-phospho-2-dehydro-3-deoxy-D-arabino-heptonate + phosphate [RHEA:14717]
Step 2 of 7: 3-dehydroquinate synthase (EC 4.2.3.4). Genes: aroB (AYM40_18705, A0A160FQ44)
  7-phospho-2-dehydro-3-deoxy-D-arabino-heptonate = 3-dehydroquinate + phosphate [RHEA:21968]
Step 3 of 7: 3-dehydroquinate dehydratase (EC 4.2.1.10). Genes: aroQ (AYM40_30945, A0A160FUL9), aroQ (AYM40_17810, A0A167W4G6)
  3-dehydroquinate = 3-dehydroshikimate + H2O [RHEA:21096]
Step 4 of 7: shikimate dehydrogenase (NADP(+)) (EC 1.1.1.25). Genes: aroE (AYM40_17780, A0A160FN75), aroE (AYM40_30940, A0A160FTS1)
  shikimate + NADP(+) = 3-dehydroshikimate + NADPH + H(+) [RHEA:17737]
Step 5 of 7: shikimate kinase (EC 2.7.1.71). Genes: aroK (AYM40_13855, A0A160FLT1), aroK (AYM40_18710, A0A160FNR5)
  shikimate + ATP = 3-phosphoshikimate + ADP + H(+) [RHEA:13121]
Step 6 of 7: 3-phosphoshikimate 1-carboxyvinyltransferase (EC 2.5.1.19). Genes: aroA (AYM40_15140, A0A160FLU1)
  3-phosphoshikimate + phosphoenolpyruvate = 5-O-(1-carboxyvinyl)-3-phosphoshikimate + phosphate [RHEA:21256]
Step 7 of 7: chorismate synthase (EC 4.2.3.5). Genes: aroC (AYM40_14015, A0A161I6U8)
  5-O-(1-carboxyvinyl)-3-phosphoshikimate = chorismate + phosphate [RHEA:21020]
